# Nutrient uptake > nitrogen assimilation > ammonium assimilation > glutamine synthetase activities > plastidial glutamine synthetase (GLN2)

Organism: Salvia bowleyana
Source: MapMan bin assignment (PLAZA 5.0)

Genes assigned to this bin (3):
- SalBow2G1278
- SalBow5G2651
- SalBow5G5516

Identifier: 25.1.4.1.2
Parent bin: Nutrient uptake > nitrogen assimilation > ammonium assimilation > glutamine synthetase activities
